Organism: Avicennia marina
Source: MapMan bin assignment (PLAZA 5.0)

Genes assigned to this bin (2):
- MSTRG.20341
- MSTRG.16459

MapMan bin: Secondary metabolism > terpenoids > methylerythritol phosphate (MEP) pathway > 4-diphosphocytidyl-2-C-methyl-D-erythritol synthase
Identifier: 9.1.2.4
Parent bin: Secondary metabolism > terpenoids > methylerythritol phosphate (MEP) pathway
